KCNIP4: predicted functional interactions
Reactome functional interaction network. Organism: Homo sapiens.

- KCNIP4 has a predicted functional interaction (classifier score) with KCNIP1 (0.94).